L-threonine biosynthesis in Schizophyllum amplum

Class: Amino-acid biosynthesis. Proteins placed by automatic annotation (unreviewed entries).

Sub-pathway: L-threonine from L-aspartate
Step 2 of 5: aspartate-semialdehyde dehydrogenase (EC 1.2.1.11). Genes: BD626DRAFT_395832 (A0A550CRM4)
  L-aspartate 4-semialdehyde + phosphate + NADP(+) = 4-phospho-L-aspartate + NADPH + H(+) [RHEA:24284]
Step 3 of 5: homoserine dehydrogenase (EC 1.1.1.3). Genes: BD626DRAFT_547961 (A0A550CFF0)
  L-homoserine + NADP(+) = L-aspartate 4-semialdehyde + NADPH + H(+) [RHEA:15761]
Step 4 of 5: homoserine kinase (EC 2.7.1.39). Genes: BD626DRAFT_485505 (A0A550CLL9)
  L-homoserine + ATP = O-phospho-L-homoserine + ADP + H(+) [RHEA:13985]

Not placed at a step:
Other members. Genes: BD626DRAFT_581648 (A0A550CQ12)
